Pathway: Taurine and hypotaurine metabolism - Fusobacterium periodonticum
KEGG pathway fpei00430
Organism: Fusobacterium periodonticum (Prokaryotes > Bacteria > Fusobacteriota > Fusobacterium)
The steps and any description are KEGG's general ones. This genome's genes are matched to them by orthology.
Class: Metabolism > Metabolism of other amino acids

[Phosphate acetyltransferase-acetate kinase pathway, acetyl-CoA => acetate (module M00579, complete in this genome)]
(1) Acetyl-CoA <=> Acetyl phosphate. Acetyl-CoA + Orthophosphate <=> CoA + Acetyl phosphate (R00230, EC 2.3.1.8). Catalysed by phosphate acetyltransferase: pta (C4N17_05685).
(2) Acetyl phosphate <=> Acetate. ATP + Acetate <=> ADP + Acetyl phosphate (R00315, EC 2.7.2.1). Catalysed by acetate kinase: C4N17_05695.

[Further reactions]
L-Cysteate => Taurine. L-Cysteate <=> Taurine + CO2 (R01682, EC 4.1.1.15). Catalysed by glutamate decarboxylase: C4N17_12175.
L-Glutamate => 2-Oxoglutarate. L-Glutamate + NAD+ + H2O <=> 2-Oxoglutarate + Ammonia + NADH + H+ (R00243, EC 1.4.1.2). Catalysed by glutamate dehydrogenase: C4N17_07020.
Taurine => 5-L-Glutamyl-taurine. (5-L-Glutamyl)-peptide + Taurine <=> Peptide + 5-L-Glutamyl-taurine (R01687, EC 2.3.2.2). Catalysed by gamma-glutamyltranspeptidase / glutathione hydrolase: ggt (C4N17_05525).
3-Sulfino-L-alanine => Hypotaurine. 3-Sulfino-L-alanine <=> Hypotaurine + CO2 (R02466, EC 4.1.1.15). Catalysed by glutamate decarboxylase: C4N17_12175.

[Modules complete in this genome]
Phosphate acetyltransferase-acetate kinase pathway, acetyl-CoA => acetate (M00579)
